Pathway: Teichoic acid biosynthesis - Hymenobacter oligotrophus
KEGG pathway hyh00552
Organism: Hymenobacter oligotrophus (Prokaryotes > Bacteria > Bacteroidota > Hymenobacter)
Genes are placed on KEGG's reference pathway by orthology. The organism may not use every step.
Class: Metabolism > Glycan biosynthesis and metabolism

## Reactions
* di-trans,poly-cis-Undecaprenyl diphosphate => di-trans,poly-cis-Undecaprenyl phosphate. di-trans,poly-cis-Undecaprenyl diphosphate + H2O <=> di-trans,poly-cis-Undecaprenyl phosphate + Orthophosphate (R05627, EC 3.6.1.27). Catalysed by undecaprenyl-diphosphatase: D3Y59_00515; undecaprenyl-diphosphatase: D3Y59_04135.
* UDP-N-acetyl-D-glucosamine + di-trans,poly-cis-Undecaprenyl phosphate => N-Acetyl-alpha-D-glucosaminyl-diphospho-ditrans,octacis-undecaprenol. UDP-N-acetyl-D-glucosamine + di-trans,poly-cis-Undecaprenyl phosphate <=> N-Acetyl-alpha-D-glucosaminyl-diphospho-ditrans,octacis-undecaprenol + UMP (R12859, EC 2.7.8.33). Catalysed by UDP-GlcNAc:undecaprenyl-phosphate/decaprenyl-phosphate GlcNAc-1-phosphate transferase: D3Y59_14830.
* N-Acetyl-alpha-D-glucosaminyl-diphospho-ditrans,octacis-undecaprenol + UDP-N-acetyl-D-mannosamine => N-Acetyl-beta-D-mannosaminyl-(1->4)-N-acetyl-alpha-D-glucosaminyl-diphospho-ditrans,octacis-undecaprenol. UDP-N-acetyl-D-mannosamine + N-Acetyl-alpha-D-glucosaminyl-diphospho-ditrans,octacis-undecaprenol <=> N-Acetyl-beta-D-mannosaminyl-(1->4)-N-acetyl-alpha-D-glucosaminyl-diphospho-ditrans,octacis-undecaprenol + UDP (R06129, EC 2.4.1.187). Catalysed by N-acetylglucosaminyldiphosphoundecaprenol N-acetyl-beta-D-mannosaminyltransferase: D3Y59_07380.
